Glyoxylate Metabolism in Aquamicrobium aerolatum DSM 21857
Subsystem of EMBL GEMs Aquamicrobium aerolatum DSM 21857, a genome-scale metabolic model of Aquamicrobium aerolatum DSM 21857. It holds 3 reactions and 2 genes.
The model file names no subsystems; reactions are grouped by the subsystem or pathway that their identifiers have in BiGG, VMH, KEGG or MetaCyc, so a group may be only a fragment of its pathway.

1. Glycolate dehydrogenase (NAD), EC 1.1.1.79
   Glyoxylate + H+ + NADH → Glycolate + NAD+  (cytosol)
   Genes: WP_091517922.1 or WP_091521432.1

2. Glycolate dehydrogenase (NADP), EC 1.1.1.79
   Glyoxylate + H+ + NADPH → Glycolate + NADP+  (cytosol)
   Genes: WP_091521432.1

3. OXACOAL, EC 6.2.1.8
   ATP + CoA + Oxalate → AMP + Oxalyl-CoA + Diphosphate  (cytosol)

Genes: WP_091517922.1, WP_091521432.1